A KEGG organism pathway
Organism: Marinobacter nauticus ATCC 49840 (Prokaryotes > Bacteria > other Gammaproteobacteria > Marinobacter)
Genes are placed on KEGG's reference pathway by orthology. The organism may not use every step.

Reaction sequence 1
1. Acetyl-CoA <=> Acetyl phosphate. Acetyl-CoA + Orthophosphate <=> CoA + Acetyl phosphate (R00230, EC 2.3.1.8). Catalysed by phosphate acetyltransferase: pta (MARHY2149).
2. Acetyl phosphate <=> Acetate. ATP + Acetate <=> ADP + Acetyl phosphate (R00315, EC 2.7.2.1). Catalysed by acetate kinase: ackA (MARHY2148).

Reaction sequence 2 (genes listed for only part of it)
1. Acetyl-CoA => Pyruvate. Reaction R01196 or R10866. No gene is listed for this step.
2. Pyruvate => Phosphoenolpyruvate. ATP + Pyruvate + H2O <=> AMP + Phosphoenolpyruvate + Orthophosphate (R00199, EC 2.7.9.2). Catalysed by pyruvate, water dikinase: pps (MARHY1419), MARHY0248.
3. Phosphoenolpyruvate => Oxaloacetate. Orthophosphate + Oxaloacetate <=> H2O + Phosphoenolpyruvate + CO2 (R00345, EC 4.1.1.31). Catalysed by phosphoenolpyruvate carboxylase: ppc (MARHY0994).
- Alternative to steps 2-3: Pyruvate => Oxaloacetate. ATP + Pyruvate + HCO3- <=> ADP + Orthophosphate + Oxaloacetate (R00344, EC 6.4.1.1). Catalysed by pyruvate carboxylase subunit A: accC (MARHY2617); pyruvate carboxylase subunit B: oadA (MARHY2618).
4. Oxaloacetate => (S)-Malate. Reaction R00342. No gene is listed for this step.
5. (S)-Malate <=> Fumarate. (S)-Malate <=> Fumarate + H2O (R01082, EC 4.2.1.2). Catalysed by fumarate hydratase, class I: fumA (MARHY1265); fumarate hydratase, class II: fumC (MARHY3242).
6. Fumarate <=> Succinate. Quinone + Succinate <=> Hydroquinone + Fumarate (R02164, EC 1.3.5.1). Catalysed by succinate dehydrogenase flavoprotein subunit: sdhA (MARHY2126); succinate dehydrogenase iron-sulfur subunit: sdhB (MARHY2125); succinate dehydrogenase cytochrome b subunit: sdhC (MARHY2128); succinate dehydrogenase membrane anchor subunit: sdhD (MARHY2127).
7. Succinate => Succinyl-CoA. ATP + Succinate + CoA <=> ADP + Orthophosphate + Succinyl-CoA (R00405, EC 6.2.1.5). Catalysed by succinyl-CoA synthetase alpha subunit: sucD (MARHY2120); succinyl-CoA synthetase beta subunit: sucC (MARHY2121).
8. Succinyl-CoA => 2-Oxoglutarate. Reaction R01197. No gene is listed for this step.
9. 2-Oxoglutarate => Isocitrate. Isocitrate + NADP+ <=> 2-Oxoglutarate + CO2 + NADPH + H+ (R00267, EC 1.1.1.42). Catalysed by isocitrate dehydrogenase: idh (MARHY0078).
10. Isocitrate => cis-Aconitate. Isocitrate <=> cis-Aconitate + H2O (R01900, EC 4.2.1.3). Catalysed by aconitate hydratase: acnA (MARHY3582); aconitate hydratase 2 / 2-methylisocitrate dehydratase: acnB (MARHY1444).
11. cis-Aconitate => Citrate. Citrate <=> cis-Aconitate + H2O (R01325, EC 4.2.1.3). Catalysed by aconitate hydratase: acnA; aconitate hydratase 2 / 2-methylisocitrate dehydratase: acnB.
12. Citrate => (3S)-Citryl-CoA. Reaction R01322. No gene is listed for this step.
13. (3S)-Citryl-CoA => Oxaloacetate + Acetyl-CoA. Reaction R00354. No gene is listed for this step.

Further reactions
- Acetyl-CoA => Malonyl-CoA. ATP + Acetyl-CoA + HCO3- <=> ADP + Orthophosphate + Malonyl-CoA (R00742, EC 6.4.1.2). Catalysed by acetyl-CoA carboxylase, biotin carboxylase subunit: accC (MARHY3328); acetyl-CoA carboxylase carboxyl transferase subunit alpha: accA (MARHY2371); acetyl-CoA carboxylase carboxyl transferase subunit beta: accD (MARHY1730); acetyl-CoA carboxylase biotin carboxyl carrier protein: accB (MARHY3327).
- Acetoacetyl-CoA => Acetyl-CoA. 2 Acetyl-CoA <=> CoA + Acetoacetyl-CoA (R00238, EC 2.3.1.9). Catalysed by acetyl-CoA C-acetyltransferase: thlA (MARHY1170), yfcY (MARHY1286), paaJ (MARHY2410), atoB (MARHY2580), phbA (MARHY3102).
- 10-Formyltetrahydrofolate => 5,10-Methenyltetrahydrofolate. 5,10-Methenyltetrahydrofolate + H2O <=> 10-Formyltetrahydrofolate + H+ (R01655, EC 3.5.4.9). Catalysed by methylenetetrahydrofolate dehydrogenase (NADP+) / methenyltetrahydrofolate cyclohydrolase: folD (MARHY1459).
- 5,10-Methenyltetrahydrofolate => 5,10-Methylenetetrahydrofolate. 5,10-Methylenetetrahydrofolate + NADP+ <=> 5,10-Methenyltetrahydrofolate + NADPH (R01220, EC 1.5.1.5). Catalysed by methylenetetrahydrofolate dehydrogenase (NADP+) / methenyltetrahydrofolate cyclohydrolase: folD.
- 5,10-Methylenetetrahydrofolate => 5-Methyltetrahydrofolate. 5-Methyltetrahydrofolate + NAD+ <=> 5,10-Methylenetetrahydrofolate + NADH + H+ (R07168, EC 1.5.1.54). Catalysed by methylenetetrahydrofolate reductase (NADH): metF (MARHY2983).
- Acetate => Acetyl-CoA. ATP + Acetate + CoA <=> AMP + Diphosphate + Acetyl-CoA (R00235, EC 6.2.1.1). Catalysed by acetyl-CoA synthetase: acs (MARHY1009), acsA (MARHY1104).

The pathway described above: Carbon fixation pathways in prokaryotes - Marinobacter nauticus ATCC 49840
KEGG pathway mhc00720
Class: Metabolism > Energy metabolism

Modules complete in this genome
- Phosphate acetyltransferase-acetate kinase pathway, acetyl-CoA => acetate (M00579)
